L-proline biosynthesis in Paenibacillus elgii

Class: Amino-acid biosynthesis. Proteins placed by automatic annotation (unreviewed entries).

Sub-pathway: L-glutamate 5-semialdehyde from L-glutamate
Step 1 of 2: glutamate 5-kinase (EC 2.7.2.11). Genes: proB (AV654_23260, A0A161S9E2)
  L-glutamate + ATP = L-glutamyl 5-phosphate + ADP [RHEA:14877]
Step 2 of 2: glutamate-5-semialdehyde dehydrogenase (EC 1.2.1.41). Genes: proA (AV654_23265, A0A163WKS1)
  L-glutamate 5-semialdehyde + phosphate + NADP(+) = L-glutamyl 5-phosphate + NADPH + H(+) [RHEA:19541]

Sub-pathway: L-glutamate 5-semialdehyde from L-ornithine
Step 1 of 1: ornithine aminotransferase (EC 2.6.1.13). Genes: rocD (AV654_14785, A0A161SFN4)
  a 2-oxocarboxylate + L-ornithine = L-glutamate 5-semialdehyde + an L-alpha-amino acid [RHEA:13877]

Sub-pathway: L-proline from L-glutamate 5-semialdehyde
Step 1 of 1: pyrroline-5-carboxylate reductase (EC 1.5.1.2). Genes: proC (AV654_26285, A0A163VZU2)
  L-proline + NAD(+) = (S)-1-pyrroline-5-carboxylate + NADH + 2 H(+) [RHEA:14105]
  L-proline + NADP(+) = (S)-1-pyrroline-5-carboxylate + NADPH + 2 H(+) [RHEA:14109]
Step 1 of 1: pyrroline-5-carboxylate reductase (EC 1.5.1.2). Genes: proC (AV654_23270, A0A163WHX2)
  L-proline + NADP(+) = (S)-1-pyrroline-5-carboxylate + NADPH + 2 H(+) [RHEA:14109]
  L-proline + NAD(+) = (S)-1-pyrroline-5-carboxylate + NADH + 2 H(+) [RHEA:14105]
